Reproduction

Organism: Sus scrofa
Source: Reactome R-SSC-1474165; GO: multicellular organismal reproductive process (GO:0048609)

Inferred computationally, by protein orthology, from the curated human pathway; names of forms and residue numbers follow that pathway's proteins.

Sub-pathways:
- Meiosis
- Fertilization

Participating genes (sub-pathways included) (29): ACR, ADAM2, ADAM20, ADAM21, ADAM30, B4GALT1, CATSPER1, CATSPER2, CATSPER3, CATSPER4, CATSPERB, CATSPERD, CATSPERG, CD9, DMC1, FIGNL1, FIRRM, HVCN1, IZUMO1, IZUMO2, IZUMO3, IZUMO4, KCNU1, OVGP1, RAD51, SPAM1, ZP2, ZP3, ZP4